Cholesterol biosynthesis in Triplophysa tibetana

Class: Steroid biosynthesis. Proteins placed by automatic annotation (unreviewed entries).

Member: diphosphomevalonate decarboxylase (EC 4.1.1.33). Genes: E1301_Tti018604 (A0A5A9NXN0)
  (R)-5-diphosphomevalonate + ATP = isopentenyl diphosphate + ADP + CO2 + phosphate [RHEA:23732]
Member: 7-dehydrocholesterol reductase (EC 1.3.1.21). Genes: E1301_Tti003136 (A0A5A9PRS9)
  cholesterol + NADP(+) = 7-dehydrocholesterol + NADPH + H(+) [RHEA:23984]
  7-dehydrodesmosterol + NADPH + H(+) = desmosterol + NADP(+) [RHEA:46740]
Member: Delta(14)-sterol reductase (EC 1.3.1.70). Genes: E1301_Tti005681 (A0A5A9NHP6)
  4,4-dimethyl-8,14-cholestadien-3beta-ol + NADPH + H(+) = 4,4-dimethyl-5alpha-cholest-8-en-3beta-ol + NADP(+) [RHEA:46812]
  4,4-dimethyl-5alpha-cholesta-8,24-dien-3beta-ol + NADP(+) = 4,4-dimethyl-5alpha-cholesta-8,14,24-trien-3beta-ol + NADPH + H(+) [RHEA:18561]
  5alpha-cholest-8,14-dien-3beta-ol + NADPH + H(+) = 5alpha-cholest-8-en-3beta-ol + NADP(+) [RHEA:46456]
Other members. Genes: E1301_Tti000357 (A0A5A9N4T2)
